Organism: Streptomyces tsukubensis NRRL18488. Proteins placed by automatic annotation (unreviewed entries).

Sub-pathway: 1-deoxy-D-xylulose 5-phosphate from D-glyceraldehyde 3-phosphate and pyruvate
Step 1 of 1: 1-deoxy-D-xylulose-5-phosphate synthase (EC 2.2.1.7). Genes: dxs (STSU_025025, I2MXV6), dxs (STSU_006350, I2N8G0)
  D-glyceraldehyde 3-phosphate + pyruvate + H(+) = 1-deoxy-D-xylulose 5-phosphate + CO2 [RHEA:12605]

Pathway: 1-deoxy-D-xylulose 5-phosphate biosynthesis (metabolic intermediate biosynthesis) in Streptomyces tsukubensis NRRL18488.
